Organism: Oceaniferula marina. Proteins placed by automatic annotation (unreviewed entries).

Member: phosphatidylglycerol--prolipoprotein diacylglyceryl transferase (EC 2.5.1.145). Genes: lgt (HW115_03565, A0A851GKI1)
  L-cysteinyl-[prolipoprotein] + a 1,2-diacyl-sn-glycero-3-phospho-(1'-sn-glycerol) = an S-1,2-diacyl-sn-glyceryl-L-cysteinyl-[prolipoprotein] + sn-glycerol 1-phosphate + H(+) [RHEA:56712]

Pathway: lipoprotein biosynthesis (diacylglyceryl transfer) (protein modification) in Oceaniferula marina.
